EMBL GEMs Nakamurella lactea DSM 19367, a genome-scale metabolic model of Nakamurella lactea DSM 19367: subsystems with one or two reactions
The model file names no subsystems; reactions are grouped by the subsystem or pathway that their identifiers have in BiGG, VMH, KEGG or MetaCyc, so a group may be only a fragment of its pathway.

1. 3-oxoadipyl-CoA thiolase, EC 2.3.1.174
   CoA + 3-Oxoadipyl-CoA -> Acetyl-CoA + Succinyl-CoA  (cytosol)
   Genes: WP_029136051.1 or WP_029137325.1 or WP_029137375.1
Subsystem: Benzoate degradation

1. Phosphoacetylglucosamine mutase, EC 5.4.2.3
   N-Acetyl-D-glucosamine 6-phosphate <-> N-Acetyl-D-glucosamine 1-phosphate  (cytosol)
   Genes: WP_029136083.1
Subsystem: Aminosugars metabolism

1. Adenosine kinase
   Adenosine + GTP -> AMP + GDP + H+  (cytosol)
   Genes: WP_029137030.1
2. Adenosine kinase
   Adenosine + DGTP -> AMP + DGDP + H+  (cytosol)
   Genes: WP_029137030.1
Subsystem: Purine synthesis

1. Acetamide transport, extracellular
   Acetamide [extracellular space] <-> Acetamide [cytosol]
Subsystem: Transport of unknown mechanism

1. Phosphoribosylaminoimidazole carboxylase, EC 4.1.1.21
   5-amino-1-(5-phospho-D-ribosyl)imidazole + CO2 <-> 5-amino-1-(5-phospho-D-ribosyl)imidazole-4-carboxylate + H+  (cytosol)
   Genes: (WP_029138197.1 and WP_051267135.1) or (WP_051267135.1 and WP_051267160.1)
Subsystem: IMP Biosynthesis

1. S-adenosylmethione:2-demthylmenaquinone methyltransferase (menaquinone 8)
   2-Demethylmenaquinone 8 + S-Adenosyl-L-methionine + H+ -> S-Adenosyl-L-homocysteine + Menaquinol 8  (cytosol)
   Genes: WP_029136207.1
Subsystem: Ubiquinone Biosynthesis

1. Betaine-aldehyde dehydrogenase, EC 1.2.1.8
   Betaine aldehyde + H2O + NAD+ -> Glycine betaine + 2 H+ + NADH  (cytosol)
   Genes: WP_029136574.1 or WP_029138368.1 or WP_051266384.1 or WP_084613986.1
2. Glycine-cleavage complex, EC 1.4.4.2
   Glycine + H+ + Lipoylprotein -> CO2 + S Aminomethyldihydrolipoylprotein  (cytosol)
   Genes: WP_084614767.1
Subsystem: Glycine, serine and threonine metabolism

1. Betaine-aldehyde dehydrogenase, EC 1.2.1.8
   Betaine aldehyde + H2O + NADP+ -> Glycine betaine + 2 H+ + NADPH  (cytosol)
   Genes: WP_029138368.1 or WP_051266384.1 or WP_084613986.1
2. CHOLINE-SULFATASE-RXN, EC 3.1.6.6
   H2O + Choline sulfate -> Choline + H+ + Sulfate  (cytosol)
   Genes: WP_029137970.1
Subsystem: Alternate Carbon and Nitrogen source, Amines and Polyamines Metabolism

1. R R  butanediol dehydrogenase, EC 1.1.1.4
   NAD+ + R R 2 3 Butanediol <-> H+ + NADH + R Acetoin  (cytosol)
   Genes: WP_029135698.1
2. HCO3 equilibration reaction, EC 4.2.1.1
   CO2 + H2O <-> H+ + Bicarbonate  (cytosol)
   Genes: none (spontaneous)
Subsystem: Butanoate metabolism

1. Celluase
   2 H2O + Cellulose (n=6 repeating units) -> 3 Cellobiose  (cytosol)
Subsystem: Cellulose Metabolism

1. Cyanophycinase
   2 H2O + Cyanophycin (multi-Larginyl-poli [L--aspartic acid]) polimer (n+2) -> L-Arginine + L-Aspartate + Cyanophycin (multi-Larginyl-poli [L--aspartic acid]) polimer (n)  (cytosol)
   Genes: WP_037365457.1
2. Cyanophycin sinthetase
   L-Arginine + L-Aspartate + 2 ATP + Cyanophycin (multi-Larginyl-poli [L--aspartic acid]) polimer (n) -> 2 ADP + 2 H+ + 2 Phosphate + Cyanophycin (multi-Larginyl-poli [L--aspartic acid]) polimer (n+2)  (cytosol)
   Genes: WP_051266731.1
Subsystem: cyanophycin metabolism

1. Dihydroneopterin aldolase
   Dihydroneopterin -> Glycolaldehyde + 2 Amino 4 hydroxy 6 hydroxymethyl 7 8 dihydropteridine  (cytosol)
Subsystem: Folate biosynthesis

1. DHORD3, EC 1.3.3.1
   (S)-Dihydroorotate + Menaquinone 6 <-> Orotate + Menaquinol 6  (cytosol)
   Genes: WP_037366882.1
Subsystem: UTP/CTP de novo Synthesis

1. 1,2-Dihydroxy-1,2-dihydrophenylacetyl-CoA Hydratase/Isomerase/Ketothiolase complex
   CoA + 2 H2O + 1,2-Dihydroxy-1,2-dihydrophenylacetyl-CoA -> (3S)-3-Hydroxyadipyl-CoA + Acetyl-CoA + H+ + H2  (cytosol)
   Genes: (WP_029135221.1 and WP_029136051.1 and WP_029136055.1) or (WP_029136051.1 and WP_029136055.1 and WP_029138609.1)
Subsystem: Phenylacetyl-CoA pathway

1. GTP cyclohydrolase II
   GTP + 3 H2O -> Formate + 2 H+ + Diphosphate + 2 5 Diamino 6 hydroxy 4 5 phosphoribosylamino pyrimidine  (cytosol)
   Genes: WP_051267176.1
2. Diaminohydroxyphosphoribosylaminopyrimidine deaminase
   H+ + H2O + 2 5 Diamino 6 hydroxy 4 5 phosphoribosylamino pyrimidine -> 5-Amino-6-(5'-phosphoribosylamino)uracil + Ammonium  (cytosol)
   Genes: WP_029138718.1
Subsystem: Riboflavin metabolism

1. Fatty acid synthase  n C140, EC 2.3.1.85
   Dodecanoate (n-C12:0) + 3 H+ + Malonyl-CoA + 2 NADPH -> CO2 + CoA + H2O + 2 NADP+ + Tetradecanoate (n-C14:0)  (cytosol)
   Genes: WP_029135277.1
2. PLCD
   H2O + Phosphatidyl 1D myo inositol -> 1,2-Diacyl-sn-glycerol (dihexadecanoyl, n-C16:0) + H+ + 1D-myo-Inositol 1-phosphate  (cytosol)
Subsystem: Fatty Acid Metabolism

1. Formate dehydrogenase, EC 1.2.1.2
   Formate + NAD+ -> CO2 + NADH  (cytosol)
   Genes: WP_029135784.1 and WP_037365872.1
Subsystem: Methane metabolism

1. D-galactarte transport via proton symport, reversible
   D-Galactarate [extracellular space] + H+ [extracellular space] <-> D-Galactarate [cytosol] + H+ [cytosol]
2. D-glucarate transport via proton symport, reversible
   D-Glucarate [extracellular space] + H+ [extracellular space] <-> D-Glucarate [cytosol] + H+ [cytosol]
Subsystem: Putative Transporters

1. Glycine cleavage complex, EC 2.1.2.10
   5,6,7,8-Tetrahydrofolate + S Aminomethyldihydrolipoylprotein -> 5,10-Methylenetetrahydrofolate + Ammonium + Dihydrolipolprotein  (cytosol)
   Genes: WP_029135402.1
Subsystem: One carbon pool by folate

1. GGLUCT2
   5 L Glutamyl L alanine -> L-Alanine + 5-Oxoproline  (cytosol)
Subsystem: Membrane Metabolism

1. Glucan hydrolysis by beta-1,4- and beta-1,3 glucosidase
   3 H2O + Beta-1,3/1,4-glucan (Barley, n=4, Glc beta1->3,4 Glc) -> 4 D-Glucose  (cytosol)
   Genes: WP_037364009.1
2. Glucan hydrolysis by beta-1,4- and beta-1,3 glucosidase
   5 H2O + Beta-1,3/1,4-glucan (Barley, n=6, Glc beta1->3,4 Glc) -> 6 D-Glucose  (cytosol)
   Genes: WP_037364009.1
Subsystem: Glucan Metabolism

1. Glyoxalase I; Ni-dependent, EC 4.4.1.5
   (R)-S-Lactoylglutathione <-> Reduced glutathione + Methylglyoxal  (cytosol)
Subsystem: Calvin cycle/Pentose phosphate pathway

1. Hydroxymethylglutaryl-CoA lyase, EC 4.1.3.4
   Hydroxymethylglutaryl CoA -> Acetoacetate + Acetyl-CoA  (cytosol)
   Genes: WP_029136549.1 or WP_029138192.1
Subsystem: Terpenoid backbone biosynthesis

1. Isocitrate dehydrogenase (NAD), EC 1.1.1.41
   Isocitrate + NAD+ <-> 2-Oxoglutarate + CO2 + NADH  (cytosol)
   Genes: WP_029138517.1
Subsystem: Citrate cycle (TCA cycle)

1. Potassium transport out via proton antiport
   Potassium [cytosol] + H+ [extracellular space] -> H+ [cytosol] + Potassium [extracellular space]
   Genes: WP_029137902.1 or WP_051266902.1 or WP_084614663.1 or WP_084614664.1
Subsystem: Channel-type facilitator

1. LDH D1
   D-Lactate + Menaquinone 6 -> Pyruvate + Menaquinol 6  (cytosol)
Subsystem: Respiratory chain

1. Laminaribiase
   H2O + Laminaribiose -> 2 D-Glucose  (cytosol)
   Genes: WP_037364009.1
Subsystem: Laminarine Metabolism

1. 2C-methyl-D-erythritol 2,4 cyclodiphosphate dehydratase
   2-C-methyl-D-erythritol 2,4-cyclodiphosphate + H+ + Ferredoxin (reduced form 4:2) -> 1-hydroxy-2-methyl-2-(E)-butenyl 4-diphosphate + H2O + Ferredoxin (oxidized form 4:2)  (cytosol)
   Genes: WP_037362084.1
2. Phosphopantothenate-cysteine ligase, EC 6.3.2.5
   D-4'-Phosphopantothenate + CTP + L-Cysteine -> N-((R)-4-Phosphopantothenoyl)-L-cysteine + CDP + H+ + Phosphate  (cytosol)
   Genes: WP_084614837.1
Subsystem: Vitamins and Cofactor Biosynthesis

1. Myo Inositol 1 phosphate synthase, EC 5.5.1.4
   D-Glucose 6-phosphate -> 1D-myo-Inositol 1-phosphate  (cytosol)
   Genes: WP_029136714.1 or WP_051267051.1
Subsystem: Inositol phosphate metabolism

1. Methylmalonate-semialdehyde dehydrogenase (propanol), EC 1.2.1.87
   CoA + NAD+ + Propanal <-> H+ + NADH + Propanoyl-CoA  (cytosol)
Subsystem: 1 2 Propanediol Catabolism

1. MOTS
   Maltoheptaose -> Maltooligosyltrehalose  (cytosol)
   Genes: WP_029135868.1
2. MOTH
   H2O + Maltooligosyltrehalose -> Maltopentaose + Trehalose  (cytosol)
   Genes: WP_029135869.1
Subsystem: Sugar Metabolism

1. Nicotinate-mononucleotide adenylyltransferase, EC 6.3.5.1
   ATP + Deamino-NAD+ + L-Glutamine + H2O -> AMP + L-Glutamate + H+ + NAD+ + Diphosphate  (cytosol)
   Genes: WP_029137673.1
2. Nicotinamide ribonucleotide phosphohydrolase, EC 3.1.3.5
   H2O + NMN -> Phosphate + N Ribosylnicotinamide C11H15N2O5  (cytosol)
Subsystem: NAD Metabolism

1. NAPRTase, EC 2.4.2.11
   H+ + Nicotinate + 5-Phospho-alpha-D-ribose 1-diphosphate -> Nicotinate D-ribonucleotide + Diphosphate  (cytosol)
   Genes: WP_051264810.1
Subsystem: Nicotinate and nicotinamide metabolism

1. Nucleoside diphosphate kinase  ATPIDP, EC 2.7.4.6
   ATP + IDP -> ADP + ITP  (cytosol)
   Genes: WP_029135657.1
Subsystem: Purine metabolism

1. Ammomnium proton dissociation
   H+ + Ammonia <-> Ammonium  (cytosol)
   Genes: none (spontaneous)
Subsystem: Other

1. Nucleoside-triphosphatase (ATP), EC 3.6.4.9
   ATP + H2O -> ADP + H+ + Phosphate  (cytosol)
   Genes: WP_029138586.1 or WP_029138754.1 or WP_084614078.1
2. ATP maintenance requirement, EC 3.6.1.15, 3.6.1.3, 3.6.1.5
   ATP + H2O -> ADP + H+ + Phosphate  (cytosol)
   Genes: none (spontaneous)
Subsystem: Biomass and maintenance functions

1. Phenylacetic acid transport via outer membrane porin
   Phenylacetic acid [extracellular space] <-> Phenylacetic acid [periplasm]
   Genes: WP_029136626.1
Subsystem: Aromatic Acid Breakdown

1. Pyruvate dehydrogenase (lipoamide), EC 1.2.4.1
   H+ + Pyruvate + Lipoamide -> CO2 + S-Acetyldihydrolipoamide  (cytosol)
   Genes: WP_051266601.1 or (WP_029138681.1 and WP_084614947.1)
2. Pyruvate dehydrogenase (dihydrolipoamide) reversible, EC 2.3.1.12
   CoA + S-Acetyldihydrolipoamide <-> Acetyl-CoA + Dihydrolipoamide  (cytosol)
Subsystem: Gluconeogenesis

1. Phenylacetyl-CoA oxygenase/reductase
   H2 + O2 + Phenylacetyl-CoA -> 1,2-Dihydroxy-1,2-dihydrophenylacetyl-CoA  (cytosol)
   Genes: WP_084613979.1 and WP_084614102.1 and WP_084614103.1 and WP_084614104.1 and WP_084614150.1
Subsystem: Phenylalanine metabolism

1. Polyphosphate kinase
   ATP + Diphosphate -> ADP + Inorganic triphosphate  (cytosol)
   Genes: WP_037365664.1 or WP_084614495.1
2. Polyphosphate kinase
   ATP + Phosphate -> ADP + Diphosphate  (cytosol)
   Genes: WP_084614495.1
Subsystem: Respiration

1. 4'-Phosphopantothenate:L-cysteine ligase, EC 6.3.2.5
   D-4'-Phosphopantothenate + ATP + L-Cysteine -> N-((R)-4-Phosphopantothenoyl)-L-cysteine + AMP + H+ + Diphosphate  (cytosol)
   Genes: WP_084614837.1
Subsystem: CoA Biosynthesis

1. Pyridoxine oxidase, EC 1.4.3.5
   O2 + Pyridoxine -> Hydrogen peroxide + Pyridoxal  (cytosol)
   Genes: WP_084614152.1 or WP_084614631.1
Subsystem: Vitamin B6 metabolism

1. Pyridoxal oxidase, EC 1.4.3.5
   2 Hydrogen peroxide + Pyridoxamine -> 2 H2O + Ammonium + 0.5 O2 + Pyridoxal  (cytosol)
   Genes: WP_084614631.1
Subsystem: Pyridoxine Metabolism

1. Raffinose transport via ABC system (import)
   ATP [cytosol] + H2O [cytosol] + Raffinose [extracellular space] -> ADP [cytosol] + H+ [cytosol] + Phosphate [cytosol] + Raffinose [cytosol]
   Genes: WP_029136524.1 and WP_037365364.1 and WP_084614581.1
2. L-threonine transport via ABC system
   ATP [cytosol] + H2O [cytosol] + L-Threonine [extracellular space] -> ADP [cytosol] + H+ [cytosol] + Phosphate [cytosol] + L-Threonine [cytosol]
   Genes: WP_029135761.1 and WP_029135763.1 and WP_084614021.1 and WP_084614877.1 and WP_084614923.1
Subsystem: ATP-driven transport

1. D sorbitol transport in via proton symport
   H+ [extracellular space] + D-Sorbitol [extracellular space] -> H+ [cytosol] + D-Sorbitol [cytosol]
   Genes: WP_051265366.1
Subsystem: Secondary transporters

1. SHCHCS
   Isochorismate + Succinic semialdehyde -> 2-Succinyl-6-hydroxy-2,4-cyclohexadiene-1-carboxylate + Pyruvate  (cytosol)
   Genes: WP_029136210.1
2. SHCHF2
   Fe2+ + Sirohydrochlorin 2 -> 2 H+ + Siroheme  (cytosol)
   Genes: WP_029137440.1
Subsystem: Cofactor Metabolism

1. Succinyl-coA reductase (NADPH), EC 1.2.1.76
   H+ + NADPH + Succinyl-CoA <-> CoA + NADP+ + Succinic semialdehyde  (cytosol)
   Genes: WP_029137817.1
Subsystem: Oxidoreduction of electron transfer metabolites

1. Hydrogen peroxide reductase (thioredoxin), EC 1.11.1.16
   Hydrogen peroxide + Reduced thioredoxin -> 2 H2O + Oxidized thioredoxin  (cytosol)
   Genes: WP_029135757.1 or (WP_029136500.1 and WP_051264801.1) or (WP_029136645.1 and WP_051264801.1) or (WP_051264801.1 and WP_084614014.1)
Subsystem: Cofactor and Prosthetic Group Metabolism

1. Tryptophan transaminase, EC 2.6.1.27
   2-Oxoglutarate + L-Tryptophan <-> L-Glutamate + Indolepyruvate  (cytosol)
   Genes: WP_029137182.1 or WP_037363403.1 or WP_037363977.1 or WP_051266391.1
Subsystem: Tryptophan metabolism

1. Uricase, EC 1.7.3.3
   2 H2O + O2 + Urate -> Allantoin + CO2 + Hydrogen peroxide  (cytosol)
Subsystem: Nucleotides and nucleic acids

1. Toluene monooxygenase  pWW0, EC 1.14.13, 1.14.13.
   H+ + NADH + O2 + Toluene -> H2O + NAD+ + Benzyl alcohol  (cytosol)
Subsystem: Aromatic Compounds Degradation, Toluene Pathway

1. Exo-xylosidase
   2 H2O + Xylotriose <-> 3 D-Xylose  (cytosol)
   Genes: WP_037364009.1
2. Exo-xylosidase
   H2O + Xylobiose <-> 2 D-Xylose  (cytosol)
   Genes: WP_037364009.1
Subsystem: Xylan Metabolism